Mycolic acid biosynthesis in Herbidospora solisilvae

Class: Lipid metabolism. Proteins placed by automatic annotation (unreviewed entries).

Member: enoyl-[acyl-carrier-protein] reductase (NADH) (EC 1.3.1.9). Genes: fabI (GT755_31290, A0A7C9J707)
  a 2,3-saturated acyl-[ACP] + NAD(+) = a (2E)-enoyl-[ACP] + NADH + H(+) [RHEA:10240]
